threonine biosynthesis from homoserine

Organism: Zea mays
Source: MaizeCyc Gramene table (computationally predicted pathway/genome database)

Reaction steps:
1. L-homoserine + ATP => H+ + O-phospho-L-homoserine + ADP (EC 2.7.1.39; HOMOSERKIN-RXN)
   enzyme: Homoserine kinase, encoded by GBWI-81352, GBWI-60679, GBWI-53526, GBWI-77336, GBWI-85947, GBWI-51042, GBWI-70788, GBWI-68765, GBWI-76020, GBWI-74041, GBWI-81191, GBWI-84443, GBWI-54232, GBWI-67247
   enzyme: homoserine kinase, encoded by GBWI-55296, GBWI-85678, GBWI-72299, GBWI-60009, GBWI-66424, GBWI-52181, GBWI-87671, GBWI-58141, GBWI-52192, GBWI-77758, GBWI-83976, GBWI-73980
   enzyme: Peroxidase, encoded by GBWI-83765
   enzyme: Trans-feruloyl-CoA synthase, encoded by GBWI-85908
   enzyme: Phosphogluconate dehydrogenase (decarboxylating), encoded by GBWI-75189
2. O-phospho-L-homoserine + H2O => phosphate + L-threonine (EC 4.2.3.1; THRESYN-RXN)
   enzyme: Threonine synthase, encoded by GBWI-63036, GBWI-64826, GBWI-76510, GBWI-79384, GBWI-67804, GBWI-64828, GBWI-87215, GBWI-82949, GBWI-84200, GBWI-82950, GBWI-63972

Genes (40): GBWI-81352, GBWI-55296, GBWI-85678, GBWI-72299, GBWI-60009, GBWI-66424, GBWI-60679, GBWI-52181, GBWI-53526, GBWI-77336, GBWI-83765, GBWI-87671, GBWI-85947, GBWI-58141, GBWI-51042, GBWI-52192, GBWI-77758, GBWI-70788, GBWI-68765, GBWI-83976, GBWI-85908, GBWI-76020, GBWI-74041, GBWI-75189, GBWI-81191, GBWI-84443, GBWI-73980, GBWI-54232, GBWI-67247, GBWI-63036, GBWI-64826, GBWI-76510, GBWI-79384, GBWI-67804, GBWI-64828, GBWI-87215, GBWI-82949, GBWI-84200, GBWI-82950, GBWI-63972

Identifier: HOMOSER-THRESYN-PWY
Pathway class: L-threonine Biosynthesis
Linked pathways: L-threonine -> isoleucine biosynthesis I (from threonine); L-homoserine -> homoserine biosynthesis
Evidence in the reference record: experimental

Summary (from the reference record of this pathway):
General Background: The amino-acid L-aspartate is central to the synthesis of several other amino-acids (see superpathway of lysine, threonine and methionine biosynthesis II), amongst those is L-threonine. Although the pathway presented here starts from L-homoserine, the branch point in aspartate metabolism leading to threonine is O-phospho-L-homoserine. The conversion of L-homoserine into L-threonine involves two enzymes: homoserine kinase and threonine synthase. Both of these steps are catalyzed in the chloroplast.
